# Protein biosynthesis > organelle machinery > plastidial ribosome > large ribosomal subunit proteome > component psPSRP6

Organism: Populus trichocarpa
Source: MapMan bin assignment (PLAZA 5.0)

Genes assigned to this bin (1):
- LOC7467236 (50S ribosomal protein 6, chloroplastic)

Identifier: 17.7.2.1.33
Parent bin: Protein biosynthesis > organelle machinery > plastidial ribosome > large ribosomal subunit proteome
